AMP biosynthesis via salvage pathway in Rhizophagus irregularis DAOM 197198w

Class: Purine metabolism. Proteins placed by automatic annotation (unreviewed entries).

Sub-pathway: AMP from adenine
Step 1 of 1: adenine phosphoribosyltransferase (EC 2.4.2.7). Genes: RirG_231270 (A0A015K5W0)
  AMP + diphosphate = 5-phospho-alpha-D-ribose 1-diphosphate + adenine [RHEA:16609]

Sub-pathway: AMP from adenosine
Step 1 of 1: adenosine kinase (EC 2.7.1.20). Genes: RirG_214730 (A0A015IHF5), RirG_047040 (A0A015N6Q5)
  adenosine + ATP = AMP + ADP + H(+) [RHEA:20824]
